Organism: Cyanidioschyzon merolae

Inferred computationally, by protein orthology, from the curated rice pathway; names of forms and residue numbers follow that pathway's proteins.

Steps, following the curated links (steps without a link are placed after those that make their inputs):

1. 18:1-16:1-MGDG->18:2-16:1-MGDG
Reaction: 18:1-16:1-MGDG → 18:2-16:1-MGDG
Compartment: cytosol
Catalyst: CYME_CMK291C, omega-6 fatty acid desaturase activity

2. 18:2-16:1-MGDG->18:2-16:2-MGDG
Reaction: 18:2-16:1-MGDG → 18:2-16:2-MGDG
Compartment: cytosol
Catalyst: CYME_CMK291C, omega-6 fatty acid desaturase activity

3. 18:1-16:1-MGDG->18:1-16:2-MGDG
Reaction: 18:1-16:1-MGDG → 18:1-16:2-MGDG
Compartment: cytosol
Catalyst: CYME_CMK291C, omega-6 fatty acid desaturase activity
Followed by: step 4

4. 18:1-16:2-MGDG->18:2-16:2-MGDG
Reaction: 18:1-16:2-MGDG → 18:2-16:2-MGDG
Compartment: cytosol
Catalyst: CYME_CMK291C, omega-6 fatty acid desaturase activity

5. 18:1-16:0-MGDG->18:2-16:0-MGDG
Reaction: 18:1-16:0-MGDG → 18:2-16:0-MGDG
Compartment: cytosol
Catalyst: CYME_CMK291C, omega-6 fatty acid desaturase activity

6. 18:1-16:3-MGDG->18:2-16:3-MGDG
Reaction: 18:1-16:3-MGDG → 18:2-16:3-MGDG
Compartment: cytosol
Catalyst: CYME_CMK291C, omega-6 fatty acid desaturase activity

7. 18:3-16:1-MGDG->18:3-16:2-MGDG
Reaction: 18:3-16:1-MGDG → 18:3-16:2-MGDG
Compartment: cytosol
Catalyst: CYME_CMK291C, omega-6 fatty acid desaturase activity

8. 18:1-16:0-DGDG->18:2-16:0-DGDG
Reaction: 18:1-16:0-DGDG → 18:2-16:0-DGDG
Compartment: cytosol
Catalyst: CYME_CMK291C, omega-6 fatty acid desaturase activity

Genes (1): CYME_CMK291C

Pathway: Glycolipid desaturation
Plant Reactome R-CME-1119300

Part of: Fatty acid and lipid metabolism